Protoheme biosynthesis in Thermothielavioides terrestris NRRL 8126

Class: Porphyrin-containing compound metabolism. Proteins placed by automatic annotation (unreviewed entries).

Sub-pathway: protoheme from protoporphyrin-IX
Step 1 of 1: protoporphyrin ferrochelatase (EC 4.98.1.1). Genes: THITE_2115418 (G2R4E6)
  heme b + 2 H(+) = protoporphyrin IX + Fe(2+) [RHEA:22584]
